Cytoskeleton organisation > microtubular network > Kinesin microtubule-based motor protein activities > motor protein (Kinesin-6)
Lupinus albus, MapMan bin assignment (PLAZA 5.0)

Identifier: 20.1.3.5
Parent bin: Cytoskeleton organisation > microtubular network > Kinesin microtubule-based motor protein activities

Genes assigned to this bin (1):
- Lalb_Chr23g0266091
